Organism: Lepisosteus oculatus. Proteins placed by automatic annotation (unreviewed entries).

Member: aldose 1-epimerase (EC 5.1.3.3). Genes: ENSLOCG00000015782.1 (W5NFM1)
  alpha-D-glucose = beta-D-glucose [RHEA:10264]
  alpha-D-galactose = beta-D-galactose [RHEA:28675]
Member: hexokinase (EC 2.7.1.1); glucokinase (EC 2.7.1.2). Genes: ENSLOCG00000009187.1 (W5MS72), ENSLOCG00000012316.1 (W5N3E5)
  D-glucose + ATP = D-glucose 6-phosphate + ADP + H(+) [RHEA:17825]
  a D-hexose + ATP = a D-hexose 6-phosphate + ADP + H(+) [RHEA:22740]
Member: hexokinase (EC 2.7.1.1); glucokinase (EC 2.7.1.2). Genes: ENSLOCG00000009177.1 (W5MS36), ENSLOCG00000009187.1 (W5MS64), ENSLOCG00000015312.1 (W5NDY4)
  D-glucose + ATP = D-glucose 6-phosphate + ADP + H(+) [RHEA:17825]
  a D-hexose + ATP = a D-hexose 6-phosphate + ADP + H(+) [RHEA:22740]
  D-fructose + ATP = D-fructose 6-phosphate + ADP + H(+) [RHEA:16125]
Member: hexokinase (EC 2.7.1.1); glucokinase (EC 2.7.1.2). Genes: ENSLOCG00000015175.1 (W5NDG5)
  D-glucose + ATP = D-glucose 6-phosphate + ADP + H(+) [RHEA:17825]
  a D-hexose + ATP = a D-hexose 6-phosphate + ADP + H(+) [RHEA:22740]
  D-fructose + ATP = D-fructose 6-phosphate + ADP + H(+) [RHEA:16125]
  D-mannose + ATP = D-mannose 6-phosphate + ADP + H(+) [RHEA:11028]

Pathway: hexose metabolism (carbohydrate metabolism) in Lepisosteus oculatus.
